RNA processing > mRNA sequestration
Anthoceros agrestis, MapMan bin assignment (PLAZA 5.0)

Identifier: 16.8
Parent bin: RNA processing
Child terms with annotated genes: RNA processing > mRNA sequestration > mRNA endoribonuclease (G3BP) (1); RNA processing > mRNA sequestration > mRNA-binding regulatory factor (TZF) (1); RNA processing > mRNA sequestration > mRNA-binding regulatory factor (UBP1) (1); RNA processing > mRNA sequestration > mRNA-binding regulatory factor (RBP45/47) (1); RNA processing > mRNA sequestration > ribonuclease (TSN) (1)

RNA processing > mRNA sequestration > mRNA endoribonuclease (G3BP) (1):
AagrBONN_evm.TU.Sc2ySwM_228.2483

RNA processing > mRNA sequestration > mRNA-binding regulatory factor (TZF) (1):
- AagrBONN_evm.TU.Sc2ySwM_228.152

RNA processing > mRNA sequestration > mRNA-binding regulatory factor (UBP1) (1):
- AagrBONN_evm.TU.Sc2ySwM_344.1835

RNA processing > mRNA sequestration > mRNA-binding regulatory factor (RBP45/47) (1):
- AagrBONN_evm.TU.Sc2ySwM_344.2441

RNA processing > mRNA sequestration > ribonuclease (TSN) (1):
- AagrBONN_evm.TU.Sc2ySwM_228.1433
